Solute transport > channels > MIP family > Nodulin-26-like intrinsic protein (NIP)
Aegilops tauschii, MapMan bin assignment (PLAZA 5.0)

Identifier: 24.3.1.1
Parent bin: Solute transport > channels > MIP family

Genes assigned to this bin (11):
- AET7Gv20540400
- AET3Gv20299000
- AET3Gv20762800
- AET7Gv20911500
- AET5Gv20789900
- AET4Gv20823600
- AET3Gv20018700
- AET7Gv21332000
- AET6Gv20760300
- AET1Gv20459100
- AET7Gv20480400
